A KEGG organism pathway
Organism: Myotis lucifugus (little brown bat) (Eukaryotes > Animals > Mammals > Chiroptera)
Projected from a reference pathway through KEGG orthologs, so not all of it need apply to this organism.

## Genes
* MDM2 (102416898): E3 ubiquitin-protein ligase Mdm2 isoform X1 [K06643; EC 2.3.2.27]
* HUWE1 (102417626): E3 ubiquitin-protein ligase HUWE1 isoform X1 [K10592; EC 2.3.2.26]
* UBR5 (102417730): E3 ubiquitin-protein ligase UBR5 [K10593; EC 2.3.2.26]
* FBXW7 (102417963): F-box/WD repeat-containing protein 7 isoform X3 [K10260]
* UBE3A (102418005): ubiquitin-protein ligase E3A isoform X1 [K10587; EC 2.3.2.26]
* BIRC6 (102418471): LOW QUALITY PROTEIN: baculoviral IAP repeat-containing protein 6 [K10586; EC 2.3.2.23]
* CUL7 (102418491): cullin-7 isoform X1 [K10613]
* NHLRC1 (102418811): LOW QUALITY PROTEIN: E3 ubiquitin-protein ligase NHLRC1 [K10602; EC 2.3.2.27]
* SIAH1 (102418970): E3 ubiquitin-protein ligase SIAH1 isoform X2 [K04506; EC 2.3.2.27]
* UBE2K (102419075): ubiquitin-conjugating enzyme E2 K isoform X1 [K04649; EC 2.3.2.23]
* 102419305: ubiquitin-conjugating enzyme E2 D3 [K06689; EC 2.3.2.23]
* 102419513: de-etiolated-1 [K10571]
* ANAPC15 (102419523): anaphase-promoting complex subunit 15 [K25228]
* UBE2I (102419798): SUMO-conjugating enzyme UBC9 isoform X2 [K10577]
* RCHY1 (102419875): LOW QUALITY PROTEIN: RING finger and CHY zinc finger domain-containing protein 1 [K10144; EC 2.3.2.27]
* CDC20 (102420317): LOW QUALITY PROTEIN: cell division cycle protein 20 homolog [K03363]
* 102420450: ubiquitin-40S ribosomal protein S27a [K02977]
* CBLC (102420764): LOW QUALITY PROTEIN: E3 ubiquitin-protein ligase CBL-C [K22518; EC 2.3.2.27]
* UBE2O (102420954): LOW QUALITY PROTEIN: (E3-independent) E2 ubiquitin-conjugating enzyme [K10581; EC 2.3.2.24]
* CBL (102420957): E3 ubiquitin-protein ligase CBL [K04707; EC 2.3.2.27]
* HERC3 (102421227): probable E3 ubiquitin-protein ligase HERC3 isoform X1 [K10614; EC 2.3.2.26]
* PIAS4 (102421244): E3 SUMO-protein ligase PIAS4 isoform X1 [K16065; EC 2.3.2.27]
* SMURF1 (102421508): E3 ubiquitin-protein ligase SMURF1 isoform X1 [K04678; EC 2.3.2.26]
* ANAPC5 (102421535): LOW QUALITY PROTEIN: anaphase-promoting complex subunit 5 [K03352]
* UBE2H (102421558): ubiquitin-conjugating enzyme E2 H isoform X1 [K10576; EC 2.3.2.23]
* CUL1 (102421559): cullin-1 isoform X1 [K03347]
* UBE2G1 (102421740): ubiquitin-conjugating enzyme E2 G1 [K10575; EC 2.3.2.23]
* COP1 (102421759): E3 ubiquitin-protein ligase RFWD2 isoform X1 [K10143; EC 2.3.2.27]
* HERC4 (102422279): probable E3 ubiquitin-protein ligase HERC4 isoform X1 [K10615; EC 2.3.2.26]
* CDC27 (102422384): cell division cycle protein 27 homolog isoform X1 [K03350]
* UBE2A (102422419): ubiquitin-conjugating enzyme E2 A isoform X2 [K10573; EC 2.3.2.23]
* DDB2 (102422583): DNA damage-binding protein 2 [K10140]
* ANAPC16 (102422685): anaphase-promoting complex subunit 16 [K25229]
* UBE2D1 (102422710): ubiquitin-conjugating enzyme E2 D1 isoform X2 [K06689; EC 2.3.2.23]
* UBE3C (102422935): ubiquitin-protein ligase E3C [K10589; EC 2.3.2.26]
* VHL (102423240): von Hippel-Lindau disease tumor suppressor isoform X1 [K03871]
* UBE2C (102423290): ubiquitin-conjugating enzyme E2 C [K06688; EC 2.3.2.23]
* NEDD4L (102423366): E3 ubiquitin-protein ligase NEDD4-like isoform X1 [K13305; EC 2.3.2.26]
* 102423376: ubiquitin-conjugating enzyme E2 L3-like isoform X1 [K04552; EC 2.3.2.23]
* SYVN1 (102423647): E3 ubiquitin-protein ligase synoviolin isoform X4 [K10601; EC 2.3.2.27]
* MID1 (102423733): E3 ubiquitin-protein ligase Midline-1 isoform X1 [K08285; EC 2.3.2.27]
* RHOBTB2 (102423925): rho-related BTB domain-containing protein 2 isoform X1 [K07868]
* BIRC3 (102424316): baculoviral IAP repeat-containing protein 3 [K16060]
* UBE4B (102424368): ubiquitin conjugation factor E4 B isoform X9 [K10597; EC 2.3.2.27]
* TRIP12 (102424450): E3 ubiquitin-protein ligase TRIP12 isoform X1 [K10590; EC 2.3.2.26]
* UBE2F (102424452): NEDD8-conjugating enzyme UBE2F isoform X3 [K10687; EC 2.3.2.34]
* BIRC2 (102424628): baculoviral IAP repeat-containing protein 2 isoform X1 [K16060]
* UBE2G2 (102424647): ubiquitin-conjugating enzyme E2 G2 [K04555; EC 2.3.2.23]
* SOCS3 (102424919): suppressor of cytokine signaling 3 [K04696]
* FZR1 (102424998): fizzy-related protein homolog isoform X1 [K03364]
* UBE2J1 (102425034): ubiquitin-conjugating enzyme E2 J1 isoform X1 [K10578; EC 2.3.2.23]
* UBE2J2 (102425338): LOW QUALITY PROTEIN: ubiquitin-conjugating enzyme E2 J2 [K04554; EC 2.3.2.23]
* MAP3K1 (102425420): mitogen-activated protein kinase kinase kinase 1 [K04416; EC 2.7.11.25]
* ELOB (102425640): LOW QUALITY PROTEIN: elongin-B [K03873]
* PIAS1 (102426121): E3 SUMO-protein ligase PIAS1 isoform X1 [K04706; EC 2.3.2.-]
* UBE2N (102426236): ubiquitin-conjugating enzyme E2 N [K10580; EC 2.3.2.23]
* UBA3 (102427034): NEDD8-activating enzyme E1 catalytic subunit isoform X1 [K10686; EC 6.2.1.64]
* ITCH (102427630): E3 ubiquitin-protein ligase Itchy homolog isoform X1 [K05632; EC 2.3.2.26]
* BTRC (102427664): F-box/WD repeat-containing protein 1A isoform X1 [K03362]
* UBE2QL1 (102428108): ubiquitin-conjugating enzyme E2Q-like protein 1 isoform X1 [K10582; EC 2.3.2.23]
* KLHL13 (102428111): kelch-like protein 13 isoform X2 [K10447]
* CUL4A (102428833): LOW QUALITY PROTEIN: cullin-4A [K10609]
* UBE2L6 (102429006): ubiquitin/ISG15-conjugating enzyme E2 L6 isoform X2 [K04553; EC 2.3.2.23]
* 102429062: ubiquitin conjugation factor E4 B [K10597; EC 2.3.2.27]
* UBE2E1 (102429174): ubiquitin-conjugating enzyme E2 E1 [K20217; EC 2.3.2.23]
* UBE3B (102429224): ubiquitin-protein ligase E3B isoform X1 [K10588; EC 2.3.2.26]
* HERC2 (102429283): E3 ubiquitin-protein ligase HERC2 [K10595; EC 2.3.2.26]
* SKP2 (102429293): S-phase kinase-associated protein 2 [K03875]
* 102429679: ubiquitin-conjugating enzyme E2 E2 [K20217; EC 2.3.2.23]
* 102429702: ubiquitin-conjugating enzyme E2 S-like [K10583; EC 2.3.2.23]
* UBE2E3 (102429856): ubiquitin-conjugating enzyme E2 E3 [K20217; EC 2.3.2.23]
* 102429921: ubiquitin-conjugating enzyme E2 G1 [K10575; EC 2.3.2.23]
* DET1 (102429983): DET1 homolog isoform X1 [K10571]
* ANAPC11 (102429993): anaphase-promoting complex subunit 11 [K03358]
* PML (102430294): protein PML isoform X1 [K10054; EC 2.3.2.-]
* ANAPC10 (102430357): anaphase-promoting complex subunit 10 isoform X2 [K03357]
* 102430695: ubiquitin-large subunit ribosomal protein L40e [K02927]
* 102430783: E3 ubiquitin-protein ligase SIAH1-like [K04506; EC 2.3.2.27]
* PPIL2 (102430867): peptidyl-prolyl cis-trans isomerase-like 2 [K10598; EC 5.2.1.8]
* UBE2M (102431110): NEDD8-conjugating enzyme Ubc12 [K10579; EC 2.3.2.34]
* SAE1 (102431130): SUMO-activating enzyme subunit 1 [K10684; EC 6.2.1.45]
* 102431259: anaphase-promoting complex subunit 5-like [K03352]
* RBX1 (102431403): E3 ubiquitin-protein ligase RBX1 [K03868; EC 2.3.2.32]
* UBE2B (102431653): ubiquitin-conjugating enzyme E2 B isoform X1 [K10574; EC 2.3.2.23]
* PIAS2 (102431849): E3 SUMO-protein ligase PIAS2 isoform X2 [K16063; EC 2.3.2.-]
* CDC16 (102431943): LOW QUALITY PROTEIN: cell division cycle protein 16 homolog [K03353]
* CDC34 (102432154): ubiquitin-conjugating enzyme E2 R1 [K02207; EC 2.3.2.23]
* UBE2D2 (102432187): ubiquitin-conjugating enzyme E2 D2 isoform X1 [K06689; EC 2.3.2.23]
* DDB1 (102432295): LOW QUALITY PROTEIN: DNA damage-binding protein 1 [K10610]
* KEAP1 (102432374): kelch-like ECH-associated protein 1 isoform X2 [K10456]
* UBB (102432472): polyubiquitin-B [K04551]
* SKP1 (102432509): S-phase kinase-associated protein 1 [K03094]
* ANAPC13 (102432680): anaphase-promoting complex subunit 13 [K12456]
* FBXW11 (102432689): F-box/WD repeat-containing protein 11 isoform X1 [K03362]
* CBLB (102432845): E3 ubiquitin-protein ligase CBL-B isoform X1 [K22517; EC 2.3.2.27]
* UBE2D4 (102433341): ubiquitin-conjugating enzyme E2 D4 isoform X1 [K06689; EC 2.3.2.23]
* FBXW8 (102433389): F-box/WD repeat-containing protein 8 isoform X2 [K10264]
* AIRE (102433393): autoimmune regulator [K10603]
* UBOX5 (102433786): RING finger protein 37 isoform X1 [K10600; EC 2.3.2.27]
* ELOC (102434055): elongin-C isoform X1 [K03872]
* RPS27A (102434245): ubiquitin-40S ribosomal protein S27a [K02977]
* UBE2Z (102434318): LOW QUALITY PROTEIN: ubiquitin-conjugating enzyme E2 Z [K10585; EC 2.3.2.23]
* ANAPC7 (102434739): anaphase-promoting complex subunit 7 isoform X1 [K03354]
* BRCA1 (102434930): breast cancer type 1 susceptibility protein isoform X1 [K10605; EC 2.3.2.27]
* UBE2W (102435198): ubiquitin-conjugating enzyme E2 W [K10688; EC 2.3.2.23, 2.3.2.25]
* HERC1 (102435240): probable E3 ubiquitin-protein ligase HERC1 isoform X1 [K10594; EC 2.3.2.26]
* UBA52 (102435561): LOW QUALITY PROTEIN: ubiquitin-60S ribosomal protein L40 [K02927]
* NEDD4 (102435708): E3 ubiquitin-protein ligase NEDD4 isoform X1 [K10591; EC 2.3.2.26]
* 102435773: ubiquitin-conjugating enzyme E2 L3-like isoform X1 [K04552; EC 2.3.2.23]
* ANAPC1 (102435875): anaphase-promoting complex subunit 1 isoform X1 [K03348]
* FBXO2 (102436113): LOW QUALITY PROTEIN: F-box only protein 2 [K10099]
* UBE4A (102436214): ubiquitin conjugation factor E4 A isoform X1 [K10596; EC 2.3.2.27]
* TRIM32 (102436262): LOW QUALITY PROTEIN: E3 ubiquitin-protein ligase TRIM32 [K10607; EC 2.3.2.27]
* WWP2 (102436570): NEDD4-like E3 ubiquitin-protein ligase WWP2 isoform X1 [K05630; EC 2.3.2.26]
* UBE2D3 (102436579): ubiquitin-conjugating enzyme E2 D3 isoform X4 [K06689; EC 2.3.2.23]
* CDC26 (102436645): anaphase-promoting complex subunit CDC26 [K03359]
* UBA7 (102436753): LOW QUALITY PROTEIN: ubiquitin-like modifier-activating enzyme 7 [K10698; EC 6.2.1.45]
* TRIM37 (102436789): E3 ubiquitin-protein ligase TRIM37 isoform X5 [K10608; EC 2.3.2.27]
* TRAF6 (102436804): TNF receptor-associated factor 6 [K03175; EC 2.3.2.27]
* XIAP (102436922): E3 ubiquitin-protein ligase XIAP [K04725; EC 2.3.2.27]
* 102437090: E3 SUMO-protein ligase PIAS3 [K16064; EC 2.3.2.-]
* UBE2Q1 (102437521): ubiquitin-conjugating enzyme E2 Q1 isoform X1 [K10582; EC 2.3.2.23]
* KLHL9 (102437824): kelch-like protein 9 [K10447]
* CUL5 (102437959): cullin-5 isoform X1 [K10612]
* PRPF19 (102438621): pre-mRNA-processing factor 19 [K10599; EC 2.3.2.27]
* FANCL (102439283): E3 ubiquitin-protein ligase FANCL isoform X3 [K10606; EC 2.3.2.27]
* UBA2 (102439343): SUMO-activating enzyme subunit 2 isoform X1 [K10685; EC 6.2.1.45]
* 102439680: anaphase-promoting complex subunit 15 [K25228]
* PRKN (102439703): E3 ubiquitin-protein ligase parkin [K04556; EC 2.3.2.31]
* CUL4B (102440228): cullin-4B isoform X1 [K10609]
* STUB1 (102440857): E3 ubiquitin-protein ligase CHIP [K09561; EC 2.3.2.27]
* RHOBTB1 (102440998): rho-related BTB domain-containing protein 1 isoform X1 [K07868]
* 102441105: polyubiquitin-B-like [K04551]
* CDC23 (102441388): cell division cycle protein 23 homolog isoform X1 [K03355]
* UBE2U (102441513): ubiquitin-conjugating enzyme E2 U [K10584; EC 2.3.2.23]
* SOCS1 (102441637): suppressor of cytokine signaling 1 [K04694]
* ERCC8 (102441657): DNA excision repair protein ERCC-8 isoform X1 [K10570]
* CUL3 (102441666): cullin-3 isoform X1 [K03869]
* 102441671: LOW QUALITY PROTEIN: E3 ubiquitin-protein ligase Siah1-like [K04506; EC 2.3.2.27]
* CUL2 (102441704): cullin-2 isoform X1 [K03870]
* MGRN1 (102442360): E3 ubiquitin-protein ligase MGRN1 isoform X2 [K10604; EC 2.3.2.27]
* ANAPC4 (102442472): anaphase-promoting complex subunit 4 [K03351]
* UBA1 (102442481): LOW QUALITY PROTEIN: ubiquitin-like modifier-activating enzyme 1 [K03178; EC 6.2.1.45]
* WWP1 (102442500): NEDD4-like E3 ubiquitin-protein ligase WWP1 [K05633; EC 2.3.2.26]
* FBXO4 (102442669): LOW QUALITY PROTEIN: F-box only protein 4 [K10291]
* 102442670: polyubiquitin-B [K04551]
* UBE2L3 (102442804): ubiquitin-conjugating enzyme E2 L3 isoform X2 [K04552; EC 2.3.2.23]
* SMURF2 (102442881): E3 ubiquitin-protein ligase SMURF2 [K04678; EC 2.3.2.26]
* UBA6 (102443010): ubiquitin-like modifier-activating enzyme 6 isoform X1 [K10699; EC 6.2.1.45]
* UBE2R2 (102443126): ubiquitin-conjugating enzyme E2 R2 isoform X1 [K02207; EC 2.3.2.23]
* 106694388: ubiquitin-large subunit ribosomal protein L40e [K02927]
* 106694782: ubiquitin-large subunit ribosomal protein L40e [K02927]
* 106694783: ubiquitin-large subunit ribosomal protein L40e [K02927]
* 106695461: ubiquitin-large subunit ribosomal protein L40e [K02927]
* 106695868: ubiquitin-large subunit ribosomal protein L40e [K02927]
* 106696261: ubiquitin-large subunit ribosomal protein L40e [K02927]
* 106698680: ubiquitin-large subunit ribosomal protein L40e [K02927]
* 111824049: ubiquitin-large subunit ribosomal protein L40e [K02927]
* 111828258: LOW QUALITY PROTEIN: ubiquitin-40S ribosomal protein S27a-like [K02977]

Name of this pathway: Ubiquitin mediated proteolysis - Myotis lucifugus (little brown bat)
KEGG pathway mlf04120
Class: Genetic Information Processing > Folding, sorting and degradation

Protein ubiquitination plays an important role in eukaryotic cellular processes. It mainly functions as a signal for 26S proteasome dependent protein degradation. The addition of ubiquitin to proteins being degraded is performed by a reaction cascade consisting of three enzymes, named E1 (ubiquitin activating enzyme), E2 (ubiquitin conjugating enzyme), and E3 (ubiquitin ligase). Each E3 has specificity to its substrate, or proteins to be targeted by ubiquitination. Many E3s are discovered in eukaryotes and they are classified into four types: HECT type, U-box type, single RING-finger type, and multi-subunit RING-finger type. Multi-subunit RING-finger E3s are exemplified by cullin-Rbx E3s and APC/C. They consist of a RING-finger-containing subunit (RBX1 or RBX2) that functions to bind E2s, a scaffold-like cullin molecule, adaptor proteins, and a target recognizing subunit that binds substrates.

## Related pathways
* Proteasome
